# amino acid metabolism > synthesis > aromatic aa > chorismate > shikimate kinase

Organism: Eucalyptus grandis
Source: MapMan bin assignment (MapMan 3, Phytozome 201)

Genes assigned to this bin (6):
EUGRSUZ_F02664, LOC104418199, LOC104419115, LOC104426677, LOC104443508, LOC104443510

Identifier: 13.1.6.1.5
Parent bin: amino acid metabolism > synthesis > aromatic aa > chorismate
